Organism: Labeo rohita. Proteins placed by automatic annotation (unreviewed entries).

Member: 4-hydroxybenzoate polyprenyltransferase (EC 2.5.1.39). Genes: ROHU_023764 (A0A498MNL4)
  menadiol + (2E,6E,10E)-geranylgeranyl diphosphate = menaquinol-4 + diphosphate [RHEA:74083]
  all-trans-decaprenyl diphosphate + 4-hydroxybenzoate = 4-hydroxy-3-(all-trans-decaprenyl)benzoate + diphosphate [RHEA:44564]

Pathway: menaquinone biosynthesis (quinol/quinone metabolism) in Labeo rohita.
